# Cell cycle organisation > cell cycle control > cyclin-dependent regulation > cyclin activities > cyclin (CYCA)

Organism: Erigeron canadensis
Source: MapMan bin assignment (PLAZA 5.0)

Genes assigned to this bin (11):
ECA234G2632, ECA232G1053, ECA232G0879, ECA246G3644, ECA232G2091, ECA233G3597, ECA232G2352, ECA247G2828, ECA248G3490, ECA246G2285, ECA232G1725

Identifier: 13.1.1.1.1
Parent bin: Cell cycle organisation > cell cycle control > cyclin-dependent regulation > cyclin activities
